FMN biosynthesis in Virgibacillus indicus

Class: Cofactor biosynthesis. Proteins placed by automatic annotation (unreviewed entries).

Sub-pathway: FMN from riboflavin (ATP route)
Step 1 of 1: riboflavin kinase (EC 2.7.1.26); FAD synthase (EC 2.7.7.2). Genes: ribF (CIL03_03785, A0A265NG80)
  riboflavin + ATP = FMN + ADP + H(+) [RHEA:14357]
  FMN + ATP + H(+) = FAD + diphosphate [RHEA:17237]
